Organism: Roseococcus microcysteis NIBR12, genome GCF_014764365.1 (Alphaproteobacteria); 4 of 4 orthologous groups of one pathway present.

- ProB, Glutamate 5-kinase (COG0263; EC 2.7.2.11): ICW72_RS15910 (WP_191083607.1, 376 aa)
  L-glutamate + ATP = L-glutamyl 5-phosphate + ADP
- ProA, Gamma-glutamyl phosphate reductase (COG0014; EC 1.2.1.41): ICW72_RS14300 (WP_232370744.1, 421 aa)
  L-glutamate 5-semialdehyde + phosphate + NADP(+) = L-glutamyl 5-phosphate + NADPH + H(+)
- ProC, Pyrroline-5-carboxylate reductase (COG0345; EC 1.5.1.2): ICW72_RS08710 (WP_191085834.1, 269 aa)
  (1) L-proline + NAD(+) = (S)-1-pyrroline-5-carboxylate + NADH + 2 H(+). (2) L-proline + NADP(+) = (S)-1-pyrroline-5-carboxylate + NADPH + 2 H(+)
- OCDMu, Ornithine cyclodeaminase (COG2423; EC 4.3.1.12): ICW72_RS02055 (WP_191084712.1, 307 aa)
  L-ornithine = L-proline + NH4(+)

Pathway or system: Proline biosynthesis.
